Glycogen biosynthesis in Paraclostridium benzoelyticum

Class: Glycan biosynthesis. Proteins placed by automatic annotation (unreviewed entries).

Member: glucose-1-phosphate adenylyltransferase (EC 2.7.7.27). Genes: glgC (VN21_05900, A0A0M3DKJ3)
  alpha-D-glucose 1-phosphate + ATP + H(+) = ADP-alpha-D-glucose + diphosphate [RHEA:12120]
Member: starch synthase (EC 2.4.1.21). Genes: glgA (VN21_05890, A0A0M3DKP4)
  [(1->4)-alpha-D-glucosyl](n) + ADP-alpha-D-glucose = [(1->4)-alpha-D-glucosyl](n+1) + ADP + H(+) [RHEA:18189]
Other members. Genes: glgB (VN21_05905, A0A0M3DH73)
